Pathway: Butanoate metabolism - Paenibacillus salivarius
KEGG pathway pady00650
Organism: Paenibacillus salivarius (Prokaryotes > Bacteria > Bacilli > Paenibacillus)
Derived from the reference map by orthology, which does not show that the pathway is active here.
Only part of this genome's gene assignments is listed here.
Class: Metabolism > Carbohydrate metabolism

Reactions
- Succinate <=> Fumarate. Quinone + Succinate <=> Hydroquinone + Fumarate (R02164, EC 1.3.5.1). Catalysed by succinate dehydrogenase iron-sulfur subunit: sdhB (ACSFXJ_20855).
- Pyruvate => (S)-2-Acetolactate. (S)-2-Acetolactate + CO2 <=> 2 Pyruvate (R00226, EC 2.2.1.6). Catalysed by acetolactate synthase I/III small subunit: ilvN (ACSFXJ_18650).
